NAD(+) biosynthesis in Gelidibacter sediminis

Class: Cofactor biosynthesis. Proteins placed by automatic annotation (unreviewed entries).

Sub-pathway: nicotinate D-ribonucleotide from nicotinate
Step 1 of 1: nicotinate phosphoribosyltransferase (EC 6.3.4.21). Genes: BXY82_2698 (A0A4R7PKH0)
  5-phospho-alpha-D-ribose 1-diphosphate + nicotinate + ATP + H2O = nicotinate beta-D-ribonucleotide + ADP + phosphate + diphosphate [RHEA:36163]

Sub-pathway: quinolinate from L-kynurenine
Step 1 of 3: kynurenine 3-monooxygenase (EC 1.14.13.9). Genes: kmo (BXY82_0215, A0A4V3F944)
  L-kynurenine + NADPH + O2 + H(+) = 3-hydroxy-L-kynurenine + NADP(+) + H2O [RHEA:20545]
Step 2 of 3: kynureninase (EC 3.7.1.3). Genes: kynU (BXY82_0214, A0A4R7Q5J4)
  L-kynurenine + H2O = anthranilate + L-alanine + H(+) [RHEA:16813]
  3-hydroxy-L-kynurenine + H2O = 3-hydroxyanthranilate + L-alanine + H(+) [RHEA:25143]
Step 3 of 3: 3-hydroxyanthranilate 3,4-dioxygenase (EC 1.13.11.6). Genes: nbaC (BXY82_0219, A0A4R7Q7X0)
  3-hydroxyanthranilate + O2 = (2Z,4Z)-2-amino-3-carboxymuconate 6-semialdehyde [RHEA:17953]

Sub-pathway: nicotinate D-ribonucleotide from quinolinate
Step 1 of 1: nicotinate-nucleotide diphosphorylase (carboxylating) (EC 2.4.2.19). Genes: BXY82_1774 (A0A4R7PXQ1)
  nicotinate beta-D-ribonucleotide + CO2 + diphosphate = quinolinate + 5-phospho-alpha-D-ribose 1-diphosphate + 2 H(+) [RHEA:12733]

Sub-pathway: deamido-NAD(+) from nicotinate D-ribonucleotide
Step 1 of 1: nicotinate-nucleotide adenylyltransferase (EC 2.7.7.18). Genes: nadD (BXY82_1102, A0A4R7Q7S5)
  nicotinate beta-D-ribonucleotide + ATP + H(+) = deamido-NAD(+) + diphosphate [RHEA:22860]

Sub-pathway: NAD(+) from deamido-NAD(+) (ammonia route)
Step 1 of 1: NAD(+) synthase (EC 6.3.1.5). Genes: BXY82_1325 (A0A4R7Q8K9)
  deamido-NAD(+) + NH4(+) + ATP = AMP + diphosphate + NAD(+) + H(+) [RHEA:21188]
